Pectin degradation in Oryza rufipogon

Class: Glycan metabolism. Proteins placed by automatic annotation (unreviewed entries).

Sub-pathway: 2-dehydro-3-deoxy-D-gluconate from pectin
Step 1 of 5: pectinesterase (EC 3.1.1.11). Genes: ORUFI04G16240 (F2QA81), ORUFI01G09270 (A0A0E0MTL0), ORUFI01G10580 (A0A0E0MU29), ORUFI01G13560 (A0A0E0MV50), ORUFI01G14270 (A0A0E0MVD7), ORUFI01G14290 (A0A0E0MVD9), ORUFI01G26660 (A0A0E0MZQ0), ORUFI01G33590 (A0A0E0N2A5), ORUFI01G36740 (A0A0E0N3G7), ORUFI01G42700 (A0A0E0N5U5), ORUFI02G12820 (A0A0E0ND81), ORUFI02G36480 (A0A0E0NLT8), ORUFI03G14840 (A0A0E0NTW7), ORUFI03G15410 (A0A0E0NU37), ORUFI03G21160 (A0A0E0NW67), ORUFI04G14660 (A0A0E0P9H4), ORUFI04G22650 (A0A0E0PCE9), ORUFI04G28610 (A0A0E0PEQ4), ORUFI05G14470 (A0A0E0PLD2), ORUFI05G24600 (A0A0E0PQ42), ORUFI07G22640 (A0A0E0QB12), ORUFI07G27150 (A0A0E0QCP6), ORUFI07G28120 (A0A0E0QD24), ORUFI08G06840 (A0A0E0QFM8), ORUFI08G07170 (A0A0E0QFR3), ORUFI08G18550 (A0A0E0QJR2), ORUFI08G18560 (A0A0E0QJR3), ORUFI09G12130 (A0A0E0QRS8), ORUFI09G19840 (A0A0E0QUK4), ORUFI09G19920 (A0A0E0QUL5), ORUFI09G20040 (A0A0E0QUN7), ORUFI09G21960 (A0A0E0QVD8), ORUFI11G04420 (A0A0E0R4S7), ORUFI11G18550 (A0A0E0R9X1), ORUFI11G24610 (A0A0E0RC21), ORUFI12G17720 (A0A0E0RIT3)
  [(1->4)-alpha-D-galacturonosyl methyl ester](n) + n H2O = [(1->4)-alpha-D-galacturonosyl](n) + n methanol + n H(+) [RHEA:22380]

Not placed at a step:
Other members. Genes: ORUFI01G17740 (A0A0E0MWI2), ORUFI01G21320 (A0A0E0MXT6), ORUFI02G08540 (A0A0E0NBM5), ORUFI02G29950 (A0A0E0NJF0), ORUFI04G02000 (A0A0E0P4Y9), ORUFI04G20070 (A0A0E0PBI8), ORUFI04G22650 (A0A0E0PCF1), ORUFI05G11110 (A0A0E0PK75), ORUFI06G02900 (A0A0E0PTF3), ORUFI06G02970 (A0A0E0PTG3), ORUFI06G06200 (A0A0E0PUK8), ORUFI06G20690 (A0A0E0PZK1), ORUFI07G25740 (A0A0E0QC46), ORUFI08G10320 (A0A0E0QGU1), ORUFI10G09940 (A0A0E0QYX5), ORUFI10G12800 (A0A0E0QZY8), ORUFI11G05440 (A0A0E0R574), ORUFI11G05470 (A0A0E0R577), ORUFI11G23750 (A0A0E0RBR8), ORUFI11G23760 (A0A0E0RBR9)
